ABC transporters - Alteromonas algae
KEGG pathway aale02010
Organism: Alteromonas algae (Prokaryotes > Bacteria > other Gammaproteobacteria > Alteromonas)
Derived from the reference map by orthology, which does not show that the pathway is active here.
Only part of this genome's gene assignments is listed here.
Class: Environmental Information Processing > Membrane transport

[Interactions and regulation (reference wiring, genes placed by orthology)]
- Molybdate is linked to modA (relation type not given).
- Lipoprotein is linked to lolE (relation type not given).
- Lipopolysaccharide is linked to the complex of lptB + lptG (relation type not given).
- Heme is linked to the complex of ccmA + ccmB (relation type not given).
- L-Valine/L-Leucine/L-Isoleucine is linked to ACOJRU_03555 [livK] (relation type not given).
- Phospholipid is linked to the complex of mlaF + mlaE + mlaD (relation type not given).

[Genes]
- ACOJRU_03555: ABC transporter substrate-binding protein [K01999]
- modA (ACOJRU_07705): molybdate transport system substrate-binding protein [K02020]
- mlaF (ACOJRU_03450): phospholipid/cholesterol/gamma-HCH transport system ATP-binding protein [K02065]
- mlaE (ACOJRU_03455): phospholipid/cholesterol/gamma-HCH transport system permease protein [K02066]
- mlaD (ACOJRU_03460): phospholipid/cholesterol/gamma-HCH transport system substrate-binding protein [K02067]
- ccmA (ACOJRU_04115): heme exporter protein A [K02193; EC 7.6.2.5]
- ccmB (ACOJRU_04120): heme exporter protein B [K02194]
- lptB (ACOJRU_03420): lipopolysaccharide export system ATP-binding protein [K06861; EC 7.5.2.5]
- lolE (ACOJRU_07500): lipoprotein-releasing ABC transporter permease subunit LolE [K09808]
- ftsX (ACOJRU_15715): cell division transport system permease protein [K09811]
- ftsE (ACOJRU_15720): cell division transport system ATP-binding protein [K09812]
- lptG (ACOJRU_13990): lipopolysaccharide export system permease protein [K11720]
